Organism: Spirodela polyrhiza
Source: MapMan bin assignment (MapMan store resource 545)

Genes assigned to this bin (34):
spipo26g0028100, spipo0g0033800, spipo11g0058200, spipo20g0006800, spipo0g0035800, spipo17g0014000, spipo3g0030400, spipo11g0034900, spipo0g0067900, spipo3g0031100, spipo3g0070200, spipo14g0027400, spipo0g0035100, spipo6g0048700, spipo0g0035400, spipo2g0078800, spipo15g0034100, spipo4g0090800, spipo0g0035000, spipo7g0015000, spipo2g0032600, spipo2g0035200, spipo0g0068000, spipo8g0018800, spipo1g0086900,
spipo15g0034200, spipo0g0035700, spipo0g0019900, spipo2g0032500, spipo21g0033800, spipo3g0052900, spipo0g0035600, spipo27g0009100, spipo6g0048900

MapMan bin: Cell wall organisation > pectin > homogalacturonan > modification and degradation > pectin methylesterase
Identifier: 21.3.1.2.1
Parent bin: Cell wall organisation > pectin > homogalacturonan > modification and degradation
